L-methionine biosynthesis via de novo pathway in Labedaea rhizosphaerae

Class: Amino-acid biosynthesis. Proteins placed by automatic annotation (unreviewed entries).

Sub-pathway: L-homoserine from L-aspartate
Step 1 of 3: aspartate kinase (EC 2.7.2.4). Genes: EV186_101797 (A0A4R6SL74)
  L-aspartate + ATP = 4-phospho-L-aspartate + ADP [RHEA:23776]
Step 2 of 3: aspartate-semialdehyde dehydrogenase (EC 1.2.1.11). Genes: asd (EV186_101796, A0A4R6SKZ7)
  L-aspartate 4-semialdehyde + phosphate + NADP(+) = 4-phospho-L-aspartate + NADPH + H(+) [RHEA:24284]
Step 3 of 3: homoserine dehydrogenase (EC 1.1.1.3). Genes: EV186_103704 (A0A4R6SCT6)
  L-homoserine + NAD(+) = L-aspartate 4-semialdehyde + NADH + H(+) [RHEA:15757]
  L-homoserine + NADP(+) = L-aspartate 4-semialdehyde + NADPH + H(+) [RHEA:15761]

Sub-pathway: L-methionine from L-homocysteine (MetH route)
Step 1 of 1: methionine synthase (EC 2.1.1.13). Genes: EV186_105363 (A0A4R6S630)
  (6S)-5-methyl-5,6,7,8-tetrahydrofolate + L-homocysteine = (6S)-5,6,7,8-tetrahydrofolate + L-methionine [RHEA:11172]

Sub-pathway: O-acetyl-L-homoserine from L-homoserine
Step 1 of 1: homoserine O-acetyltransferase (EC 2.3.1.31). Genes: metXA (EV186_111109, A0A4R6RSY0)
  L-homoserine + acetyl-CoA = O-acetyl-L-homoserine + CoA [RHEA:13701]
